Salmonella enterica subsp. enterica serovar 4,[5],12:i:- str. 08-1736
============================================================

Carbohydrate-active enzymes of this genome, by CAZy family (locus or protein name [GenBank protein]).
Taxonomy ID: 866913
Lineage: cellular organisms; Bacteria; Pseudomonadati; Pseudomonadota; Gammaproteobacteria; Enterobacterales; Enterobacteriaceae; Salmonella; Salmonella enterica; Salmonella enterica subsp. enterica; Salmonella enterica subsp. enterica serovar 4,[5],12:i:-; Salmonella enterica subsp. enterica serovar 4,[5],12:i:- str. 08-1736
Glycoside Hydrolases (GH) in 50 proteins; GlycosylTransferases (GT) in 47 proteins; Carbohydrate Esterases (CE) in 3 proteins; Carbohydrate-Binding Modules (CBM) in 12 proteins

GH1
  SE451236_21365 [AGQ87321.1]
  SE451236_02040 [AGQ84234.1]
GH3
  SE451236_11895 [AGQ85818.1]
  SE451236_17035 [AGQ86636.1]
GH4
  SE451236_12445 [AGQ85903.1]
  SE451236_04535 [AGQ87771.1]
GH8
  SE451236_02830 [AGQ88411.1]
GH13
  SE451236_13700 [AGQ86097.1]
  SE451236_15750 [AGQ86419.1]
  SE451236_02600 (MalS) [AGQ84329.1]
  SE451236_05295 [AGQ84747.1]
GH18+CBM5
  SE451236_06100 [AGQ84875.1]
GH19
  SE451236_16075 [AGQ86475.1]
GH19+CBM73
  SE451236_07185 [AGQ85073.1]
GH23
  SE451236_14935 (EmtA) [AGQ86295.1]
  SE451236_05930 [AGQ84843.1]
  SE451236_04120 [AGQ84567.1]
  SE451236_19055 [AGQ86967.1]
  SE451236_21675 (MltC) [AGQ87373.1]
  SE451236_20480 [AGQ87189.1]
GH23+CBM50+CBM50
  SE451236_07320 (MltD) [AGQ85089.1]
GH24
  SE451236_02890 (fragment) [AGQ84368.1]
  SE451236_10990 [AGQ85668.1]
  SE451236_19300 [AGQ87007.1]
GH30
  SE451236_05165 [AGQ84727.1]
GH31
  SE451236_06220 [AGQ84895.1]
  SE451236_02170 [AGQ84255.1]
  SE451236_00815 [AGQ84050.1]
GH33
  SE451236_12120 [AGQ85851.1]
GH37
  SE451236_14920 (TreA) [AGQ86292.1]
  SE451236_02900 (TreF) [AGQ84370.1]
GH43
  SE451236_06760 [AGQ84992.1]
GH73
  SE451236_11760 (FlgJ) [AGQ85797.1]
  SE451236_02610 [AGQ87694.1]
GH77
  SE451236_03340 (MalQ) [AGQ84443.1]
GH102
  SE451236_21035 (MltA) [AGQ87278.1]
GH103
  SE451236_20255 [AGQ87152.1]
GH104
  SE451236_19735 [AGQ87071.1]
GH105
  SE451236_15500 [AGQ86379.1]
GH108
  SE451236_06090 [AGQ84873.1]
GH127
  SE451236_02525 [AGQ84316.1]
GH186
  SE451236_11600 (MdoG) [AGQ85766.1]
  SE451236_14020 (MdoD) [AGQ86151.1]
GHnc
  SE451236_01910 [AGQ87670.1]
  SE451236_11845 [AGQ88016.1]
GT1
  SE451236_19960 [AGQ88306.1]
GT2
  SE451236_02820 (BcsA) [AGQ84356.1]
  SE451236_02385 [AGQ84291.1]
  SE451236_09630 [AGQ85451.1]
  SE451236_17685 [AGQ86744.1]
  SE451236_09650 [AGQ87940.1]
  SE451236_16645 [AGQ88196.1]
  SE451236_08810 [AGQ85327.1]
  SE451236_16635 [AGQ86569.1]
  SE451236_11605 [AGQ85767.1]
  SE451236_04050 [AGQ84555.1]
  SE451236_16765 [AGQ86589.1]
  SE451236_16785 [AGQ86593.1]
GT4
  SE451236_16710 [AGQ86579.1]
  SE451236_16740 [AGQ86585.1]
  SE451236_02310 [AGQ84279.1]
  SE451236_02325 [AGQ84281.1]
  SE451236_09635 [AGQ85452.1]
  SE451236_02350 [AGQ84285.1]
  SE451236_16775 [AGQ86591.1]
  SE451236_16640 (fragment) [AGQ88195.1]
GT5
  SE451236_03235 (GlgA) [AGQ84427.1]
GT8
  SE451236_02335 [AGQ84283.1]
  SE451236_02330 [AGQ84282.1]
GT9
  SE451236_02360 [AGQ84287.1]
  SE451236_02365 [AGQ87687.1]
  SE451236_02305 [AGQ84278.1]
GT19
  SE451236_07165 (LpxB) [AGQ85069.1]
GT20
  SE451236_15585 [AGQ86394.1]
GT26
  SE451236_01255 [AGQ84115.1]
GT28
  SE451236_06655 (MurG) [AGQ84972.1]
GT30
  SE451236_02295 [AGQ84277.1]
GT35
  SE451236_03335 [AGQ84442.1]
  SE451236_03240 [AGQ84428.1]
GT51
  SE451236_03440 (MrcA) [AGQ84463.1]
  SE451236_06970 (MrcB) [AGQ87845.1]
  SE451236_18875 [AGQ86936.1]
  SE451236_22740 (MtgA) [AGQ87548.1]
GT56
  SE451236_01265 [AGQ84117.1]
GT73
  SE451236_02345 [AGQ84284.1]
GT83
  SE451236_17700 (ArnT) [AGQ86747.1]
GT119
  SE451236_06650 [AGQ84971.1]
  SE451236_09220 [AGQ85394.1]
GT120
  SE451236_01260 [AGQ84116.1]
GT121
  SE451236_02355 [AGQ84286.1]
GTnc
  SE451236_09655 (fragment) [AGQ87941.1]
  SE451236_00115 [AGQ87611.1]
CE8
  SE451236_09960 [AGQ85500.1]
CE9
  SE451236_09440 (NagA) [AGQ85421.1]
CE11
  SE451236_06685 (LpxC) [AGQ84978.1]
CBM34+GH13
  SE451236_08025 [AGQ85195.1]
CBM48+GH13
  SE451236_03225 [AGQ84425.1]
  SE451236_03220 [AGQ84424.1]
  SE451236_13705 [AGQ88094.1]
  SE451236_13695 [AGQ86096.1]
CBM50
  SE451236_20720 [AGQ87226.1]
  SE451236_21295 [AGQ87309.1]
  SE451236_15390 [AGQ86362.1]
  SE451236_20070 [AGQ87125.1]